Organism: Galdieria sulphuraria
Source: MapMan bin assignment (Mercator4 X4, Ensembl Plants 39)

Subunit 4 (1):
- Gasu_02440 (DNA-directed RNA polymerase II subunit D)

Subunit 5 (1):
- Gasu_34130 (DNA-directed RNA polymerase II subunit E)

Subunit 6 (1):
- Gasu_47150 (DNA-directed RNA Polymerase II subunit F)

Subunit 7 (1):
Gasu_55820

Subunit 8 (1):
- Gasu_11020 (DNA-directed RNA polymerase II subunit H)

Subunit 9 (1):
- Gasu_18000 (DNA-directed RNA polymerase II subunit I)

Subunit 10 (1):
- Gasu_24140 (DNA-directed RNA Polymerase II subunit L)

MapMan bin: RNA biosynthesis > DNA-dependent RNA polymerase (Pol) complexes > regulatory subunits
Identifier: 15.1.6
Parent bin: RNA biosynthesis > DNA-dependent RNA polymerase (Pol) complexes
Child terms with annotated genes: RNA biosynthesis > DNA-dependent RNA polymerase (Pol) complexes > regulatory subunits > subunit 4 (1); RNA biosynthesis > DNA-dependent RNA polymerase (Pol) complexes > regulatory subunits > subunit 5 (1); RNA biosynthesis > DNA-dependent RNA polymerase (Pol) complexes > regulatory subunits > subunit 6 (1); RNA biosynthesis > DNA-dependent RNA polymerase (Pol) complexes > regulatory subunits > subunit 7 (1); RNA biosynthesis > DNA-dependent RNA polymerase (Pol) complexes > regulatory subunits > subunit 8 (1); RNA biosynthesis > DNA-dependent RNA polymerase (Pol) complexes > regulatory subunits > subunit 9 (1); RNA biosynthesis > DNA-dependent RNA polymerase (Pol) complexes > regulatory subunits > subunit 10 (1)
